KBase model GCF_000092185.1: genome-scale metabolic model of Thermosphaera aggregans DSM 11486

The model has 716 reactions, 733 metabolites and 208 genes. Metabolites by compartment: cytosol 676, extracellular space 57.
The model file names no subsystems; reactions are grouped by the subsystem or pathway that their identifiers have in BiGG, VMH, KEGG or MetaCyc, so a group may be only a fragment of its pathway.

Subsystems (reactions, genes):
- Reactions with no subsystem: 143, 45
- Exchange and demand reactions: 59, 0
- Glycerophospholipid metabolism: 47, 1
- Transport: 43, 19
- Purine metabolism: 30, 12
- Pyrimidine metabolism: 28, 11
- Porphyrin and chlorophyll metabolism: 20, 2
- Lipopolysaccharide biosynthesis: 16, 0
- Glycolysis / Gluconeogenesis: 15, 16
- Pantothenate and CoA biosynthesis: 13, 5
- Ubiquinone and other terpenoid-quinone biosynthesis: 13, 1
- Glycine, serine and threonine metabolism: 12, 12
- Fatty acid biosynthesis: 11, 1
- Terpenoid backbone biosynthesis: 10, 3
- Arginine and proline metabolism: 10, 6
- Phenylalanine, tyrosine and tryptophan biosynthesis: 10, 0
- Lipopolysaccharide Biosynthesis / Recycling: 10, 0
- Cysteine and methionine metabolism: 9, 8
- Alanine, aspartate and glutamate metabolism: 9, 5
- Nicotinate and nicotinamide metabolism: 9, 6
- Riboflavin metabolism: 9, 0
- Folate biosynthesis: 8, 1
- Pentose phosphate pathway: 8, 6
- Valine, leucine and isoleucine degradation: 8, 0
- Transport, Inner Membrane: 7, 7
- Thiamine metabolism: 6, 4
- Inorganic Ion Transport and Metabolism: 6, 4
- Amino sugar and nucleotide sugar metabolism: 6, 7
- Streptomycin biosynthesis: 5, 5
- Lysine biosynthesis: 5, 0
- Galactose metabolism: 5, 4
- Histidine metabolism: 5, 1
- Peptidoglycan biosynthesis: 5, 1
- Nitrogen metabolism: 5, 0
- Starch and sucrose metabolism: 4, 3
- Glyoxylate and dicarboxylate metabolism: 4, 1
- beta-Alanine metabolism: 4, 1
- Alternate Carbon Metabolism: 3, 1
- Fatty Acid Degradation: 3, 1
- Methane metabolism: 3, 4
- Phenylalanine metabolism: 3, 2
- Tryptophan metabolism: 3, 0
- One carbon pool by folate: 3, 0
- Tyrosine metabolism: 3, 0
- Sulfur metabolism: 3, 0
- Cofactor and Prosthetic Group Biosynthesis: 3, 0
- D-Glutamine and D-glutamate metabolism: 3, 0
- Benzoate degradation: 3, 0
- Lysine degradation: 2, 1
- Oxidative Phosphorylation: 2, 2
- Synthesis and degradation of ketone bodies: 2, 1
- Pyruvate metabolism: 2, 1
- Citrate cycle (TCA cycle): 2, 2
- superpathway of chorismate metabolism: 2, 1
- Glutathione metabolism: 2, 4
- Vitamin B6 metabolism: 2, 4
- Propanoate metabolism: 2, 3
- Glycerolipid metabolism: 2, 2
- Lipid A-core biosynthesis (E. coli K-12): 2, 0
- Valine, leucine and isoleucine biosynthesis: 2, 0
- Aminobenzoate degradation: 2, 0
- Biosynthesis of siderophore group nonribosomal peptides: 1, 1
- (aminomethyl)phosphonate degradation: 1, 1
- Cysteine Metabolism: 1, 2
- Transport, Vacuolar: 1, 0
- Cyanoamino acid metabolism: 1, 1
- Peptidoglycan Metabolism: 1, 1
- Inositol phosphate metabolism: 1, 1
- Lipoic acid metabolism: 1, 1
- Oxidoreduction of electron transfer metabolites: 1, 8
- enterobacterial common antigen biosynthesis: 1, 1
- Fatty acid elongation: 1, 1
- Central Metabolism: 1, 5
- Channel-type facilitator: 1, 2
- Nucleotide Metabolism: 1, 1
- arsenic detoxification (mammals): 1, 1
- Fructose and mannose metabolism: 1, 3
- Teichoic acid biosynthesis: 1, 0
- Valine, leucine, and isoleucine metabolism: 1, 0
- Carbon fixation in photosynthetic organisms: 1, 0
- Nucleotides and nucleic acids: 1, 0
- C5-Branched dibasic acid metabolism: 1, 0
- L-lysine biosynthesis I: 1, 0
- 1,3-propanediol biosynthesis (engineered): 1, 0
- Biosynthesis of vancomycin group antibiotics: 1, 0
- D-Alanine metabolism: 1, 0
- Threonine and Lysine Metabolism: 1, 0
- Fatty acid synthesis: 1, 0
- Pentose and glucuronate interconversions: 1, 0
- trehalose biosynthesis I: 1, 0
- superpathway of purines degradation in plants: 1, 0
- L-leucine degradation I: 1, 0
- superpathway of branched chain amino acid biosynthesis: 1, 0
- D-arabinose degradation II: 1, 0
- Proline Metabolism: 1, 0
- Citric Acid Cycle: 1, 0
- L-glutamate degradation V (via hydroxyglutarate): 1, 0
- formaldehyde assimilation I (serine pathway): 1, 0
- NAD de novo biosynthesis IV (anaerobic): 1, 0
- Cell Envelope Biosynthesis: 1, 0
- Fatty acid activation: 1, 0

Biomass reaction GramNegativeBiomass auto biomass: 35.5403 H2O + 40.1102 ATP + 0.00309647 NAD + 0.00309647 NADP + 0.00309647 CoA + 0.00309647 FAD + 0.00309647 Pyridoxal phosphate + 0.00309647 S-Adenosyl-L-methionine + 0.219088 L-Glutamate + 0.00309647 Heme + 0.00309647 Mn2+ + 0.50987 Glycine + 0.00309647 Zn2+ + 0.427934 L-Alanine + 0.135407 GTP + 0.285438 L-Lysine + 0.200831 L-Aspartate + 0.00309647 GSH + 0.00309647 Sulfate + 0.246697 L-Arginine + 0.0841036 CTP + 0.219088 L-Glutamine + 0.179456 L-Serine + 0.00309647 TPP + 0.00309647 Cu2+ + 0.127801 L-Methionine + 0.0908319 UTP + 0.00309647 Ca2+ + 0.0472019 L-Tryptophan + 0.154519 L-Phenylalanine + 0.120677 L-Tyrosine + 0.0761465 L-Cysteine + 0.00309647 Tetrahydrofolate + 0.00309647 Cl- + 0.375389 L-Leucine + 0.0170786 dATP + 0.00309647 Putrescine + 0.0792636 L-Histidine + 0.184355 L-Proline + 0.200831 L-Asparagine + 0.00309647 Co2+ + 0.352233 L-Valine + 0.211073 L-Threonine + 0.00309647 Calomide + 0.00309647 10-Formyltetrahydrofolate + 0.00309647 K+ + 0.00309647 Riboflavin + 0.0149638 dGTP + 0.00309647 Mg + 0.00309647 Spermidine + 0.241799 L-Isoleucine + 0.00309647 5-Methyltetrahydrofolate + 0.0149638 dCTP + 0.0170786 TTP + 0.00309647 Siroheme + 0.0250106 Bactoprenyl diphosphate + 0.00309647 Fe2+ + 0.00309647 fe3 + 0.00309647 ACP + 0.00309647 2-Demethylmenaquinone 8 + 0.0250106 core oligosaccharide lipid A + 0.00309647 Menaquinone 8 + 0.010648 phosphatidylethanolamine dioctadecanoyl + 0.010648 Phosphatidylglycerol dioctadecanoyl + 0.00309647 Ubiquinone-8 + 0.0250106 Peptidoglycan polymer (n subunits) + 0.010648 Diisoheptadecanoylphosphatidylethanolamine + 0.010648 Dianteisoheptadecanoylphosphatidylethanolamine + 0.010648 Diisoheptadecanoylphosphatidylglycerol + 0.010648 Dianteisoheptadecanoylphosphatidylglycerol + 0.010648 Stearoylcardiolipin (B. subtilis) + 0.010648 Isoheptadecanoylcardiolipin (B. subtilis) + 0.010648 Anteisoheptadecanoylcardiolipin (B. subtilis) + Protein biosynthesis + DNA replication + RNA transcription => 40 ADP + 39.9969 Phosphate + 0.484603 PPi + 40 H+ + 0.00309647 Dimethylbenzimidazole + 0.00309647 Cobinamide + Biomass + 0.00309647 apo-ACP + 0.0250106 Peptidoglycan polymer (n-1 subunits)